# Exopolysaccharide biosynthesis - Subtercola endophyticus
KEGG pathway suba00543
Organism: Subtercola endophyticus (Prokaryotes > Bacteria > Actinomycetota > Subtercola)
Projected from a reference pathway through KEGG orthologs, so not all of it need apply to this organism.
Class: Metabolism > Glycan biosynthesis and metabolism

Extracellular polysaccharides or exopolysaccharides (EPS) are diverse macromolecules synthesized by microorganisms and secreted into the surrounding environment. Major parts of biofilms for bacterial communities are formed by exopolysaccharides, such as colonic acid, alginate, Psl polysaccharide, poly-N-acetyl-glucosamine and vibrio polysaccharide. Other examples of EPSs include amylovoran and stewartan in plant-pathogenic bacteria, as well as industrially used xanthan.

Genes
  LQ955_04540: undecaprenyl/decaprenyl-phosphate alpha-N-acetylglucosaminyl 1-phosphate transferase [K02851; EC 2.7.8.33, 2.7.8.35]
  cysE (LQ955_04240): serine O-acetyltransferase [K00640; EC 2.3.1.30]
